MapMan bin: Protein homeostasis > ubiquitin-proteasome system > ubiquitin-fold protein conjugation > Cullin-based ubiquitylation complexes > CUL3-BTB E3 ubiquitin ligase complexes > BTB/POZ substrate adaptor activities > substate adaptor (LRB)
Species: Lolium perenne
Database: MapMan bin assignment (PLAZA 5.0)
Identifier: 19.2.2.8.2.2.2
Parent bin: Protein homeostasis > ubiquitin-proteasome system > ubiquitin-fold protein conjugation > Cullin-based ubiquitylation complexes > CUL3-BTB E3 ubiquitin ligase complexes > BTB/POZ substrate adaptor activities

Genes assigned to this bin (11):
- V3.Lp_chr4_0G23568
- V3.Lp_chr4_0G6674
- V3.Lp_chr4_0G2028
- V3.Lp_chr4_0G2026
- V3.Lp_chr7_0.1G8650
- V3.Lp_chr4_0G2030
- V3.Lp_chr4_0G2068
- V3.Lp_chr5_0G18428
- V3.Lp_chr4_0G3284
- V3.Lp_chr4_0G7188
- V3.Lp_chr4_0G2014
